One subsystem of EMBL GEMs Rickettsia amblyommatis Ac37, a genome-scale metabolic model of Rickettsia amblyommatis Ac37: 25 reactions and 8 genes.
The model file names no subsystems; reactions are grouped by the subsystem or pathway that their identifiers have in BiGG, VMH, KEGG or MetaCyc, so a group may be only a fragment of its pathway.

1. GlcNAc-anhMurNAc transport in via proton symport (periplasm)
   N-Acetyl-D-glucosamine(anhydrous)N-Acetylmuramic acid [periplasm] + H+ [periplasm] -> N-Acetyl-D-glucosamine(anhydrous)N-Acetylmuramic acid [cytosol] + H+ [cytosol]
   Genes: WP_014392165.1

2. N-Acetyl-D-glucosamine(anhydrous)N-Acetylmuramyl beta -1,4-N-acetylglucosaminidase
   N-Acetyl-D-glucosamine(anhydrous)N-Acetylmuramic acid + H2O -> N-Acetyl-D-glucosamine + 1,6-anhydrous-N-Acetylmuramate  (cytosol)
   Genes: WP_053351112.1

3. N-acetylglucosamine kinase, EC 2.7.1.59
   N-Acetyl-D-glucosamine + ATP -> N-Acetyl-D-glucosamine 6-phosphate + ADP + H+  (cytosol)

4. 1,6-anhydrous-N-Acetylmuramate kinase
   1,6-anhydrous-N-Acetylmuramate + ATP + H2O -> N-acetylmuramate 6-phosphate + ADP + H+  (cytosol)

5. D alanine D alanine dipeptidase, EC 3.4.13.22
   D-Alanyl-D-alanine + H2O -> 2 D-Alanine  (periplasm)

6. Murein D,D-endopeptidase (murein4px4px4p) (periplasm)
   H2O + Three disacharide linked murein units (tetrapeptide crosslinked tetrapeptide (A2pm->D-ala) & tetrapeptide corsslinked tetrapeptide (A2pm->D-ala)) (middle of chain) -> Three disacharide linked murein units (tetrapeptide crosslinked tetrapeptide (A2pm->D-ala), one uncrosslinked tetrapaptide) (middle of chain)  (periplasm)

7. Murein lytic transglycosylase (murein4px4p4p) (periplasm)
   Three disacharide linked murein units (tetrapeptide crosslinked tetrapeptide (A2pm->D-ala), one uncrosslinked tetrapaptide) (middle of chain) -> N-Acetyl-D-glucosamine(anhydrous)N-Acetylmuramyl-tetrapeptide + Two disacharide linked murein units, tetrapeptide corsslinked tetrapeptide (A2pm->D-ala) (middle of chain)  (periplasm)
   Genes: WP_053350983.1

8. GlcNAc-anhMurNAc tetrapeptide transport in via proton symport (periplasm)
   N-Acetyl-D-glucosamine(anhydrous)N-Acetylmuramyl-tetrapeptide [periplasm] + H+ [periplasm] -> N-Acetyl-D-glucosamine(anhydrous)N-Acetylmuramyl-tetrapeptide [cytosol] + H+ [cytosol]
   Genes: WP_014392165.1

9. N-Acetyl-D-glucosamine(anhydrous)N-Acetylmuramyl-tetrapeptide amidase
   N-Acetyl-D-glucosamine(anhydrous)N-Acetylmuramyl-tetrapeptide + H2O -> L-alanine-D-glutamate-meso-2,6-diaminoheptanedioate-D-alanine + N-Acetyl-D-glucosamine(anhydrous)N-Acetylmuramic acid  (cytosol)
   Genes: WP_014391670.1

10. Tetrapeptide L,D-carboxypeptidase
   L-alanine-D-glutamate-meso-2,6-diaminoheptanedioate-D-alanine + H2O -> L-alanine-D-glutamate-meso-2,6-diaminoheptanedioate + D-Alanine  (cytosol)
   Genes: WP_014392179.1

11. UDP-N-acetylmuramate:L-alanyl-gamma-D-glutamyl-meso-diaminopimelate ligase
   L-alanine-D-glutamate-meso-2,6-diaminoheptanedioate + ATP + UDP-N-acetylmuramate -> ADP + H+ + Phosphate + UDP-N-acetylmuramoyl-L-alanyl-D-gamma-glutamyl-meso-2,6-diaminopimelate  (cytosol)

12. N-Acetyl-D-glucosamine(anhydrous)N-Acetylmuramyl-tetrapeptide L,D-carboxypeptidase
   N-Acetyl-D-glucosamine(anhydrous)N-Acetylmuramyl-tetrapeptide + H2O -> D-Alanine + N-Acetyl-D-glucosamine(anhydrous)N-Acetylmuramyl-tripeptide  (cytosol)
   Genes: WP_014392179.1

13. N-Acetyl-D-glucosamine(anhydrous)N-Acetylmuramyl-tripeptide amidase
   N-Acetyl-D-glucosamine(anhydrous)N-Acetylmuramyl-tripeptide + H2O -> L-alanine-D-glutamate-meso-2,6-diaminoheptanedioate + N-Acetyl-D-glucosamine(anhydrous)N-Acetylmuramic acid  (cytosol)
   Genes: WP_014391670.1

14. N-Acetyl-D-glucosamine(anhydrous)N-Acetylmuramyl-tripeptide beta -1,4-N-acetylglucosaminidase
   N-Acetyl-D-glucosamine(anhydrous)N-Acetylmuramyl-tripeptide + H2O -> N-Acetyl-D-glucosamine + 1,6-anhydrous-N-Acetylmuramyl-tripeptide  (cytosol)
   Genes: WP_053351112.1

15. Anhydrous-N-Acetylmuramyl-tripeptide amidase
   1,6-anhydrous-N-Acetylmuramyl-tripeptide + H2O -> L-alanine-D-glutamate-meso-2,6-diaminoheptanedioate + 1,6-anhydrous-N-Acetylmuramate  (cytosol)
   Genes: WP_014391670.1

16. N-Acetyl-D-glucosamine(anhydrous)N-Acetylmuramyl-tetrapeptide beta -1,4-N-acetylglucosaminidase
   N-Acetyl-D-glucosamine(anhydrous)N-Acetylmuramyl-tetrapeptide + H2O -> N-Acetyl-D-glucosamine + 1,6-anhydrous-N-Acetylmuramyl-tetrapeptide  (cytosol)
   Genes: WP_053351112.1

17. Anhydrous-N-Acetylmuramyl-tetrapeptide amidase
   1,6-anhydrous-N-Acetylmuramyl-tetrapeptide + H2O -> L-alanine-D-glutamate-meso-2,6-diaminoheptanedioate-D-alanine + 1,6-anhydrous-N-Acetylmuramate  (cytosol)
   Genes: WP_014391670.1

18. Anhydrous-N-Acetylmuramyl-tetrapeptide L,D-carboxypeptidase
   1,6-anhydrous-N-Acetylmuramyl-tetrapeptide + H2O -> D-Alanine + 1,6-anhydrous-N-Acetylmuramyl-tripeptide  (cytosol)
   Genes: WP_014392179.1

19. Murein D,D-endopeptidase (murein4px4p) (periplasm)
   H2O + Two disacharide linked murein units, tetrapeptide corsslinked tetrapeptide (A2pm->D-ala) (middle of chain) -> Two linked disacharide tetrapeptide murein units (uncrosslinked, middle of chain)  (periplasm)

20. Murein lytic transglycosylase (murein4p4p) (periplasm)
   Two linked disacharide tetrapeptide murein units (uncrosslinked, middle of chain) -> 2 N-Acetyl-D-glucosamine(anhydrous)N-Acetylmuramyl-tetrapeptide  (periplasm)
   Genes: WP_053350983.1

21. Murein L,D-endopeptidase (murein3px3p) (periplasm)
   H2O + Two disacharide linked murein units, tripeptide crosslinked tripeptide (A2pm->A2pm) (middle of chain) -> Two linked disacharide tripeptide murein units (uncrosslinked, middle of chain)  (periplasm)
   Genes: WP_045800299.1 or WP_045800344.1 or WP_053350928.1

22. Murein lytic transglycosylase (murein3p3p) (periplasm)
   Two linked disacharide tripeptide murein units (uncrosslinked, middle of chain) -> 2 N-Acetyl-D-glucosamine(anhydrous)N-Acetylmuramyl-tripeptide  (periplasm)
   Genes: WP_053350983.1

23. GlcNAc-anhMurNAc tripeptide transport in via proton symport (periplasm)
   N-Acetyl-D-glucosamine(anhydrous)N-Acetylmuramyl-tripeptide [periplasm] + H+ [periplasm] -> N-Acetyl-D-glucosamine(anhydrous)N-Acetylmuramyl-tripeptide [cytosol] + H+ [cytosol]
   Genes: WP_014392165.1

24. Murein L,D-endopeptidase (murein5px3p) (periplasm)
   H2O + Two disacharide linked murein units, pentapeptide corsslinked tripeptide (A2pm->A2pm) (middle of chain) -> Two linked disacharide pentapeptide and tripeptide murein units (uncrosslinked, middle of chain)  (periplasm)
   Genes: WP_045800299.1 or WP_045800344.1 or WP_053350928.1

25. Murein lytic transglycosylase (murein4p3p) (periplasm)
   Two linked disacharide tetrapeptide and tripeptide murein units (uncrosslinked, middle of chain) -> N-Acetyl-D-glucosamine(anhydrous)N-Acetylmuramyl-tripeptide + N-Acetyl-D-glucosamine(anhydrous)N-Acetylmuramyl-tetrapeptide  (periplasm)
   Genes: WP_053350983.1

Genes: WP_014392179.1, WP_014391670.1, WP_053351112.1, WP_014392165.1, WP_045800299.1, WP_045800344.1, WP_053350928.1, WP_053350983.1

Subsystem: Murein Recycling